Organism: Amycolatopsis japonica. Proteins placed by automatic annotation (unreviewed entries).

Sub-pathway: S-adenosyl-L-methionine from L-methionine
Step 1 of 1: methionine adenosyltransferase (EC 2.5.1.6). Genes: metK (AJAP_25080, A0A075UZM0)
  L-methionine + ATP + H2O = S-adenosyl-L-methionine + phosphate + diphosphate [RHEA:21080]

Pathway: S-adenosyl-L-methionine biosynthesis (amino-acid biosynthesis) in Amycolatopsis japonica.
